Organism: Vanilla planifolia
Source: MapMan bin assignment (PLAZA 5.0)

Genes assigned to this bin (1):
- HPP92_009158

MapMan bin: RNA processing > RNA surveillance > exosome complex > EXO9 core complex > component RRP41
Identifier: 16.4.1.1.2
Parent bin: RNA processing > RNA surveillance > exosome complex > EXO9 core complex
